Organism: Lentinula edodes. Proteins placed by automatic annotation (unreviewed entries).

Sub-pathway: succinate from succinyl-CoA (ligase route)
Step 1 of 1: succinate--CoA ligase (ADP-forming) (EC 6.2.1.5). Genes: LENED_006504 (A0A1Q3EBW9), LENED_007968 (A0A1Q3EFY2)
  succinate + ATP + CoA = succinyl-CoA + ADP + phosphate [RHEA:17661]

Sub-pathway: fumarate from succinate (eukaryal route)
Step 1 of 1: succinate dehydrogenase (EC 1.3.5.1). Genes: sdc-ip (Q76KC3), LENED_003175 (A0A1Q3E2W1), LENED_010483 (A0A1Q3EMU0)
  a quinone + succinate = fumarate + a quinol [RHEA:40523]

Pathway: tricarboxylic acid cycle (carbohydrate metabolism) in Lentinula edodes.
